A KEGG organism pathway
Organism: Streptococcus dentalis (Prokaryotes > Bacteria > Bacilli > Streptococcus)
Derived from the reference map by orthology, which does not show that the pathway is active here.

Reaction sequence 1:
(1) L-Serine => O-Acetyl-L-serine. L-Serine + Acetyl-CoA <=> O-Acetyl-L-serine + CoA (R00586, EC 2.3.1.30). Catalysed by serine O-acetyltransferase: cysE (SM121_00480).
(2) O-Acetyl-L-serine + Hydrogen sulfide => L-Cysteine. O-Acetyl-L-serine + Hydrogen sulfide <=> L-Cysteine + Acetate (R00897, EC 2.5.1.47). Catalysed by cysteine synthase: cysK (SM121_09305).

Further reactions:
3'-Phosphoadenylyl sulfate => Adenylyl sulfate. 3'-Phosphoadenylyl sulfate + H2O <=> Adenylyl sulfate + Orthophosphate (R00508, EC 3.1.3.7). Catalysed by bifunctional oligoribonuclease and PAP phosphatase NrnA: SM121_07415.
O-Succinyl-L-homoserine + Hydrogen sulfide => Succinate + L-Homocysteine. O-Succinyl-L-homoserine + Hydrogen sulfide <=> L-Homocysteine + Succinate (R01288, EC 2.5.1.48). Catalysed by cystathionine gamma-synthase: SM121_04410.
L-Homoserine => O-Succinyl-L-homoserine. Succinyl-CoA + L-Homoserine <=> CoA + O-Succinyl-L-homoserine (R01777, EC 2.3.1.46). Catalysed by homoserine O-succinyltransferase/O-acetyltransferase: metA (SM121_05565).

The pathway described above: Sulfur metabolism - Streptococcus dentalis
KEGG pathway sden00920
Class: Metabolism > Energy metabolism

Sulfur is an essential element for life and the metabolism of organic sulfur compounds plays an important role in the global sulfur cycle. Sulfur occurs in various oxidation states ranging from +6 in sulfate to -2 in sulfide (H2S). Sulfate reduction can occur in both an energy consuming assimilatory pathway and an energy producing dissimilatory pathway. The assimilatory pathway, which is found in a wide range of organisms, produces reduced sulfur compounds for the biosynthesis of S-containing amino acids and does not lead to direct excretion of sulfide. In the dissimilatory pathway, which is restricted to obligatory anaerobic bacterial and archaeal lineages, sulfate (or sulfur) is the terminal electron acceptor of the respiratory chain producing large quantities of inorganic sulfide. Both pathways start from the activation of sulfate by reaction with ATP to form adenylyl sulfate (APS). In the assimilatory pathway APS is converted to 3'-phosphoadenylyl sulfate (PAPS) and then reduced to sulfite, and sulfite is further reduced to sulfide by the assimilatory sulfite reductase. In the dissimilatory pathway APS is directly reduced to sulfite, and sulfite is further reduced to sulfide by the dissimilatory sulfite reductase. The capacity for oxidation of sulfur is quite widespread among bacteria and archaea, comprising phototrophs and chemolithoautotrophs. The SOX (sulfur-oxidation) system is a well-known sulfur oxidation pathway and is found in both photosynthetic and non-photosynthetic sulfur-oxidizing bacteria. Green sulfur bacteria and purple sulfur bacteria carry out anoxygenic photosynthesis with reduced sulfur compounds such as sulfide and elemental sulfur, as well as thiosulfate (in some species with the SOX system), as the electron donor for photoautotrophic growth. In some chemolithoautotrophic sulfur oxidizers (such as Thiobacillus denitrificans), it has been suggested that dissimilatory sulfur reduction enzymes operate in the reverse direction, forming a sulfur oxidation pathway from sulfite to APS and then to sulfate.

Modules complete in this genome:
Cysteine biosynthesis, serine => cysteine (M00021)
